Organism: Undibacterium pigrum. Proteins placed by automatic annotation (unreviewed entries).

Sub-pathway: glutathione from L-cysteine and L-glutamate
Step 1 of 2: glutamate--cysteine ligase (EC 6.3.2.2). Genes: gshA (DFR42_11180, A0A318IU41)
  L-cysteine + L-glutamate + ATP = gamma-L-glutamyl-L-cysteine + ADP + phosphate + H(+) [RHEA:13285]
Step 2 of 2: glutathione synthase (EC 6.3.2.3). Genes: gshB (DFR42_111137, A0A318IWL3)
  gamma-L-glutamyl-L-cysteine + glycine + ATP = glutathione + ADP + phosphate + H(+) [RHEA:13557]

Pathway: glutathione biosynthesis (sulfur metabolism) in Undibacterium pigrum.
